Organism: Boechera stricta
Source: PlantRegMap
Method: promoter scan with the factor's binding motif, no further support

Genes with the motif in their promoter (978):
Bostr.7128s0589, Bostr.6758s0048, Bostr.12659s0123, Bostr.29223s0162, Bostr.7867s0074, Bostr.27895s0018, Bostr.6251s0160, Bostr.25219s0249, Bostr.9638s0065, Bostr.7867s0089, Bostr.2128s0174, Bostr.26833s0569, Bostr.12659s0167, Bostr.30275s0021, Bostr.26527s0024, Bostr.10273s0143, Bostr.18473s0149, Bostr.20129s0050, Bostr.26833s0394, Bostr.3148s0053, Bostr.0568s0020, Bostr.13671s0336, Bostr.27991s0041, Bostr.26675s0243, Bostr.9638s0023,
Bostr.7867s0152, Bostr.7867s0701, Bostr.22252s0163, Bostr.7128s0513, Bostr.6758s0026, Bostr.2392s0054, Bostr.7867s1147, Bostr.19766s0002, Bostr.28625s0319, Bostr.6864s0071, Bostr.13671s0355, Bostr.13208s0036, Bostr.23794s0649, Bostr.10273s0188, Bostr.7200s0047, Bostr.0556s0024, Bostr.29246s0010, Bostr.26527s0084, Bostr.7867s0853, Bostr.29827s0081, Bostr.10199s0025, Bostr.3640s0045, Bostr.2128s0157, Bostr.3288s0121, Bostr.7200s0166,
Bostr.22252s0274, Bostr.18351s0187, Bostr.7365s0032, Bostr.13671s0211, Bostr.0124s0180, Bostr.25542s0081, Bostr.25219s0296, Bostr.7867s1598, Bostr.18473s0093, Bostr.25494s0052, Bostr.0697s0101, Bostr.18351s0188, Bostr.3288s0190, Bostr.29505s0029, Bostr.20505s0167, Bostr.26675s0113, Bostr.18473s0299, Bostr.26527s0342, Bostr.12659s0291, Bostr.9638s0021, Bostr.29514s0026, Bostr.27991s0191, Bostr.16335s0014, Bostr.6864s0144, Bostr.10273s0244,
Bostr.8819s0104, Bostr.0556s0465, Bostr.19424s0677, Bostr.0568s0264, Bostr.13671s0199, Bostr.7867s1039, Bostr.29223s0137, Bostr.1460s0089, Bostr.10040s0311, Bostr.26833s0535, Bostr.19424s0363, Bostr.5022s0091, Bostr.28625s0074, Bostr.0568s0507, Bostr.30275s0120, Bostr.3359s0174, Bostr.7867s0894, Bostr.17583s0001, Bostr.1166s0001, Bostr.13158s0105, Bostr.7867s0432, Bostr.13671s0118, Bostr.26675s0007, Bostr.2128s0030, Bostr.1460s0020,
Bostr.19424s1108, Bostr.13158s0147, Bostr.7867s0458, Bostr.7128s0302, Bostr.23794s0704, Bostr.12659s0067, Bostr.1460s0178, Bostr.25463s0366, Bostr.15697s0061, Bostr.7903s0004, Bostr.7200s0187, Bostr.26833s0842, Bostr.2902s0367, Bostr.25219s0206, Bostr.13158s0211, Bostr.18473s0373, Bostr.28794s0027, Bostr.6864s0119, Bostr.19424s0333, Bostr.26959s0038, Bostr.10064s0012, Bostr.2570s0251, Bostr.10273s0294, Bostr.3640s0088, Bostr.26128s0002,
Bostr.7200s0053, Bostr.13158s0129, Bostr.1460s0145, Bostr.26527s0382, Bostr.26833s0926, Bostr.1460s0170, Bostr.0597s0201, Bostr.29827s0102, Bostr.20129s0101, Bostr.22252s0307, Bostr.22252s0143, Bostr.19424s0390, Bostr.10199s0039, Bostr.7128s0233, Bostr.18473s0395, Bostr.13671s0353, Bostr.0568s0348, Bostr.9345s0060, Bostr.26833s0192, Bostr.24513s0150, Bostr.7128s0643, Bostr.2902s0159, Bostr.30275s0266, Bostr.3359s0004, Bostr.3148s0240,
Bostr.23794s0443, Bostr.25993s0406, Bostr.7128s0109, Bostr.29044s0094, Bostr.3640s0095, Bostr.23794s0651, Bostr.25993s0594, Bostr.0124s0081, Bostr.18473s0366, Bostr.7128s0275, Bostr.25219s0556, Bostr.0556s0529, Bostr.26675s0161, Bostr.0556s0446, Bostr.23794s0289, Bostr.2021s0017, Bostr.25993s0164, Bostr.26326s0055, Bostr.0597s0095, Bostr.26833s0279, Bostr.12659s0013, Bostr.0568s0072, Bostr.3053s0006, Bostr.25219s0383, Bostr.2983s0110,
Bostr.26527s0321, Bostr.15774s0097, Bostr.25219s0316, Bostr.20129s0372, Bostr.26833s0350, Bostr.19424s0132, Bostr.2570s0272, Bostr.26833s0331, Bostr.12659s0108, Bostr.19424s0738, Bostr.5022s0052, Bostr.2902s0354, Bostr.20505s0012, Bostr.13129s0168, Bostr.19424s0643, Bostr.0697s0074, Bostr.7128s0082, Bostr.2902s0248, Bostr.0556s0159, Bostr.25375s0035, Bostr.0124s0057, Bostr.5022s0051, Bostr.28625s0136, Bostr.22252s0287, Bostr.6251s0089,
Bostr.26675s0448, Bostr.20505s0150, Bostr.20129s0496, Bostr.10689s0017, Bostr.10040s0177, Bostr.7867s1189, Bostr.23794s0567, Bostr.7867s0968, Bostr.7903s0099, Bostr.27895s0127, Bostr.26675s0443, Bostr.0597s0178, Bostr.7128s0284, Bostr.0568s0192, Bostr.7128s0240, Bostr.6864s0155, Bostr.25219s0143, Bostr.7128s0285, Bostr.0568s0035, Bostr.2902s0149, Bostr.20129s0227, Bostr.0597s0041, Bostr.25993s0175, Bostr.1460s0156, Bostr.25219s0337,
Bostr.7867s1265, Bostr.23794s0578, Bostr.10273s0314, Bostr.15774s0053, Bostr.26833s0136, Bostr.5325s0078, Bostr.15774s0008, Bostr.3288s0192, Bostr.15774s0040, Bostr.26959s0177, Bostr.26833s0609, Bostr.5325s0094, Bostr.0568s0508, Bostr.26527s0043, Bostr.7867s0741, Bostr.10040s0345, Bostr.2401s0001, Bostr.26959s0229, Bostr.10273s0473, Bostr.20129s0273, Bostr.0697s0100, Bostr.7128s0182, Bostr.12659s0136, Bostr.28625s0117, Bostr.27895s0041,
Bostr.26833s0596, Bostr.13208s0009, Bostr.26326s0148, Bostr.25463s0098, Bostr.13671s0123, Bostr.0568s0143, Bostr.13671s0213, Bostr.8169s0055, Bostr.30275s0115, Bostr.10273s0117, Bostr.19424s0625, Bostr.2021s0111, Bostr.6251s0161, Bostr.7867s1464, Bostr.6864s0096, Bostr.2570s0103, Bostr.13129s0258, Bostr.9600s0047, Bostr.18473s0182, Bostr.2570s0235, Bostr.25375s0034, Bostr.7867s0781, Bostr.7867s1327, Bostr.7128s0344, Bostr.2570s0262,
Bostr.26833s0821, Bostr.12659s0137, Bostr.26527s0051, Bostr.7128s0649, Bostr.7867s0513, Bostr.29223s0175, Bostr.22252s0360, Bostr.7867s0468, Bostr.25463s0363, Bostr.23794s0616, Bostr.2128s0024, Bostr.25219s0248, Bostr.23794s0631, Bostr.25219s0265, Bostr.0556s0382, Bostr.29223s0168, Bostr.2902s0394, Bostr.28625s0299, Bostr.7867s0411, Bostr.26833s0718, Bostr.7128s0105, Bostr.2902s0264, Bostr.20055s0001, Bostr.19424s1148, Bostr.18351s0238,
Bostr.26833s0139, Bostr.26675s0064, Bostr.7867s0904, Bostr.15774s0351, Bostr.13158s0303, Bostr.29044s0066, Bostr.7867s0775, Bostr.8169s0014, Bostr.7867s0490, Bostr.8819s0148, Bostr.13158s0276, Bostr.2983s0013, Bostr.12659s0398, Bostr.10199s0111, Bostr.25219s0256, Bostr.9638s0004, Bostr.30275s0338, Bostr.13129s0427, Bostr.0556s0279, Bostr.7867s0544, Bostr.20129s0389, Bostr.13158s0359, Bostr.20129s0075, Bostr.21942s0011, Bostr.12302s0090,
Bostr.0568s0486, Bostr.22157s0079, Bostr.13175s0073, Bostr.15697s0234, Bostr.25849s0003, Bostr.0556s0549, Bostr.7200s0093, Bostr.23794s0287, Bostr.20129s0020, Bostr.12659s0298, Bostr.13129s0140, Bostr.19424s0764, Bostr.0556s0736, Bostr.0556s0745, Bostr.3148s0055, Bostr.9638s0048, Bostr.19424s0913, Bostr.2570s0026, Bostr.7200s0186, Bostr.3148s0146, Bostr.26959s0142, Bostr.0124s0073, Bostr.0568s0481, Bostr.8169s0051, Bostr.27991s0018,
Bostr.7867s0213, Bostr.7128s0013, Bostr.26675s0096, Bostr.26833s0682, Bostr.30275s0468, Bostr.27991s0122, Bostr.0556s0065, Bostr.0556s0759, Bostr.26326s0084, Bostr.10058s0020, Bostr.2570s0100, Bostr.15697s0095, Bostr.25542s0078, Bostr.26833s0897, Bostr.7128s0099, Bostr.26959s0137, Bostr.2570s0077, Bostr.2570s0020, Bostr.29827s0018, Bostr.2902s0180, Bostr.10199s0161, Bostr.29223s0185, Bostr.0568s0380, Bostr.29514s0019, Bostr.10040s0269,
Bostr.0568s0484, Bostr.26675s0364, Bostr.22252s0022, Bostr.27895s0050, Bostr.7305s0061, Bostr.5325s0080, Bostr.7867s0088, Bostr.7903s0085, Bostr.3640s0090, Bostr.26833s0074, Bostr.28625s0204, Bostr.7867s1542, Bostr.7867s1213, Bostr.23794s0005, Bostr.22252s0217, Bostr.13129s0115, Bostr.26833s0231, Bostr.10040s0229, Bostr.9638s0110, Bostr.15774s0345, Bostr.25219s0358, Bostr.7867s1028, Bostr.26959s0198, Bostr.3751s0036, Bostr.0556s0764,
Bostr.30275s0166, Bostr.28625s0038, Bostr.2983s0029, Bostr.12659s0389, Bostr.13129s0227, Bostr.26833s0449, Bostr.1460s0061, Bostr.7867s0433, Bostr.27991s0076, Bostr.0568s0553, Bostr.26675s0234, Bostr.11488s0005, Bostr.1460s0152, Bostr.5763s0023, Bostr.2128s0008, Bostr.3359s0167, Bostr.12659s0104, Bostr.15774s0272, Bostr.6251s0030, Bostr.22252s0230, Bostr.7365s0008, Bostr.25993s0407, Bostr.0556s0522, Bostr.0556s0165, Bostr.26959s0290,
Bostr.15697s0139, Bostr.13404s0005, Bostr.26833s0114, Bostr.25542s0180, Bostr.2902s0120, Bostr.17584s0011, Bostr.15697s0101, Bostr.24340s0013, Bostr.25542s0136, Bostr.29505s0004, Bostr.19424s0032, Bostr.14419s0033, Bostr.19427s0054, Bostr.28625s0282, Bostr.6758s0029, Bostr.9600s0012, Bostr.28625s0228, Bostr.3359s0119, Bostr.3640s0055, Bostr.3148s0022, Bostr.27991s0132, Bostr.25219s0190, Bostr.10199s0040, Bostr.7867s0200, Bostr.12659s0172,
Bostr.14419s0014, Bostr.2902s0336, Bostr.14547s0005, Bostr.0556s0230, Bostr.9638s0053, Bostr.10040s0321, Bostr.18351s0345, Bostr.26527s0471, Bostr.26833s0420, Bostr.7128s0287, Bostr.23794s0083, Bostr.19424s0920, Bostr.9686s0014, Bostr.19424s1052, Bostr.26675s0363, Bostr.13129s0022, Bostr.10058s0036, Bostr.7128s0083, Bostr.30275s0219, Bostr.28625s0015, Bostr.26675s0217, Bostr.15697s0355, Bostr.27991s0187, Bostr.13208s0037, Bostr.3288s0195,
Bostr.25463s0101, Bostr.26326s0028, Bostr.13129s0181, Bostr.7200s0026, Bostr.9638s0018, Bostr.13404s0047, Bostr.0124s0129, Bostr.7867s0609, Bostr.2392s0038, Bostr.2902s0366, Bostr.19424s1083, Bostr.0568s0019, Bostr.15697s0345, Bostr.19424s0647, Bostr.26675s0054, Bostr.20505s0043, Bostr.0568s0404, Bostr.13129s0329, Bostr.7867s0900, Bostr.0556s0008, Bostr.9638s0105, Bostr.0597s0119, Bostr.6251s0032, Bostr.15374s0003, Bostr.2128s0142,
Bostr.19424s0935, Bostr.3359s0003, Bostr.0568s0560, Bostr.7128s0480, Bostr.18473s0301, Bostr.0568s0328, Bostr.10273s0332, Bostr.5022s0046, Bostr.9638s0096, Bostr.28794s0029, Bostr.7200s0056, Bostr.7128s0537, Bostr.7903s0150, Bostr.7867s1156, Bostr.0697s0086, Bostr.0597s0130, Bostr.13158s0159, Bostr.26959s0143, Bostr.13158s0317, Bostr.25542s0069, Bostr.26833s0076, Bostr.7200s0163, Bostr.26959s0240, Bostr.25219s0387, Bostr.20505s0186,
Bostr.26833s0724, Bostr.25219s0275, Bostr.3279s0010, Bostr.7867s1104, Bostr.0568s0559, Bostr.7867s0619, Bostr.14547s0024, Bostr.0568s0325, Bostr.0568s0074, Bostr.25494s0025, Bostr.25993s0419, Bostr.7305s0018, Bostr.26527s0362, Bostr.10273s0296, Bostr.0556s0478, Bostr.2128s0029, Bostr.20129s0182, Bostr.0568s0383, Bostr.8647s0001, Bostr.28794s0016, Bostr.0568s0187, Bostr.0568s0304, Bostr.7867s1087, Bostr.27991s0057, Bostr.3288s0180,
Bostr.7128s0171, Bostr.7128s0394, Bostr.13129s0005, Bostr.25219s0485, Bostr.30671s0001, Bostr.25463s0235, Bostr.23794s0259, Bostr.7867s0043, Bostr.26833s0683, Bostr.7867s0901, Bostr.12302s0080, Bostr.6864s0138, Bostr.13129s0270, Bostr.28625s0001, Bostr.0568s0053, Bostr.26833s0451, Bostr.19424s0139, Bostr.9600s0005, Bostr.2570s0220, Bostr.7128s0045, Bostr.15697s0420, Bostr.29827s0043, Bostr.26833s0589, Bostr.3148s0078, Bostr.10273s0197,
Bostr.2902s0119, Bostr.22252s0273, Bostr.2983s0201, Bostr.10273s0074, Bostr.0556s0151, Bostr.2983s0198, Bostr.25993s0516, Bostr.9345s0074, Bostr.8705s0009, Bostr.22157s0174, Bostr.0941s0001, Bostr.6251s0026, Bostr.24513s0181, Bostr.30275s0348, Bostr.29505s0038, Bostr.26675s0324, Bostr.22157s0132, Bostr.3359s0125, Bostr.27991s0049, Bostr.18473s0376, Bostr.5325s0062, Bostr.30312s0001, Bostr.16335s0055, Bostr.2128s0087, Bostr.13671s0033,
Bostr.18473s0185, Bostr.18473s0388, Bostr.26833s0259, Bostr.26527s0433, Bostr.26675s0429, Bostr.23794s0377, Bostr.2199s0052, Bostr.12659s0041, Bostr.2128s0121, Bostr.25463s0247, Bostr.25463s0210, Bostr.10040s0128, Bostr.9638s0097, Bostr.25219s0414, Bostr.25375s0033, Bostr.12659s0256, Bostr.23794s0601, Bostr.26675s0205, Bostr.5022s0151, Bostr.10273s0295, Bostr.2983s0030, Bostr.25993s0149, Bostr.19424s0266, Bostr.7867s0398, Bostr.2021s0113,
Bostr.24513s0055, Bostr.15697s0032, Bostr.7867s0668, Bostr.26675s0241, Bostr.30275s0292, Bostr.13671s0280, Bostr.26527s0370, Bostr.10273s0061, Bostr.20129s0319, Bostr.0556s0021, Bostr.27895s0076, Bostr.25993s0313, Bostr.7867s0944, Bostr.20968s0001, Bostr.19424s0305, Bostr.0597s0101, Bostr.20505s0189, Bostr.6251s0162, Bostr.18473s0109, Bostr.25219s0458, Bostr.2902s0043, Bostr.13083s0062, Bostr.10273s0367, Bostr.6251s0149, Bostr.15697s0449,
Bostr.22252s0162, Bostr.0568s0362, Bostr.10689s0075, Bostr.23794s0691, Bostr.26833s0694, Bostr.15697s0334, Bostr.3751s0042, Bostr.0556s0438, Bostr.7305s0032, Bostr.3148s0251, Bostr.19424s0688, Bostr.2902s0364, Bostr.25219s0532, Bostr.7903s0107, Bostr.26675s0239, Bostr.25463s0261, Bostr.13208s0040, Bostr.25375s0002, Bostr.29223s0187, Bostr.10273s0281, Bostr.10040s0346, Bostr.23794s0113, Bostr.7867s0945, Bostr.26675s0240, Bostr.7128s0476,
Bostr.3288s0128, Bostr.10199s0073, Bostr.9544s0001, Bostr.0597s0020, Bostr.25219s0182, Bostr.9638s0094, Bostr.15860s0005, Bostr.0556s0412, Bostr.9345s0043, Bostr.23794s0155, Bostr.30057s0053, Bostr.0568s0538, Bostr.26959s0155, Bostr.25993s0390, Bostr.25993s0416, Bostr.25542s0079, Bostr.7867s0559, Bostr.19424s0366, Bostr.25375s0028, Bostr.19424s1036, Bostr.7903s0006, Bostr.5763s0021, Bostr.2021s0074, Bostr.12659s0076, Bostr.10273s0349,
Bostr.19424s0930, Bostr.23794s0544, Bostr.2570s0292, Bostr.26675s0112, Bostr.7128s0588, Bostr.7200s0004, Bostr.22157s0028, Bostr.10689s0009, Bostr.26527s0432, Bostr.19424s0987, Bostr.20129s0461, Bostr.3640s0165, Bostr.13129s0362, Bostr.15774s0139, Bostr.30057s0080, Bostr.3288s0082, Bostr.20129s0421, Bostr.23794s0159, Bostr.3751s0024, Bostr.0556s0393, Bostr.13671s0203, Bostr.23794s0685, Bostr.17584s0013, Bostr.11214s0002, Bostr.7867s1328,
Bostr.3359s0118, Bostr.10273s0335, Bostr.26833s0626, Bostr.26833s0909, Bostr.25219s0122, Bostr.20129s0038, Bostr.29223s0186, Bostr.15697s0346, Bostr.26833s0019, Bostr.14881s0011, Bostr.10040s0210, Bostr.0568s0346, Bostr.18351s0104, Bostr.26675s0382, Bostr.25463s0255, Bostr.25542s0228, Bostr.14547s0006, Bostr.13129s0418, Bostr.23794s0464, Bostr.3742s0001, Bostr.2902s0037, Bostr.10273s0256, Bostr.25993s0446, Bostr.13671s0399, Bostr.9345s0049,
Bostr.26833s0157, Bostr.3640s0135, Bostr.0556s0410, Bostr.2902s0360, Bostr.4824s0062, Bostr.26675s0109, Bostr.0556s0690, Bostr.20055s0037, Bostr.7128s0509, Bostr.10199s0002, Bostr.2902s0038, Bostr.1460s0172, Bostr.25542s0046, Bostr.29396s0001, Bostr.19424s0753, Bostr.28243s0067, Bostr.7128s0353, Bostr.26959s0328, Bostr.13129s0417, Bostr.3288s0189, Bostr.24513s0178, Bostr.13129s0237, Bostr.26833s0232, Bostr.27895s0048, Bostr.16335s0040,
Bostr.26959s0341, Bostr.6864s0221, Bostr.15774s0133, Bostr.2902s0197, Bostr.8819s0174, Bostr.29514s0024, Bostr.0568s0146, Bostr.7128s0089, Bostr.25219s0033, Bostr.25219s0125, Bostr.13671s0190, Bostr.23794s0356, Bostr.2902s0338, Bostr.13129s0149, Bostr.3148s0107, Bostr.29246s0032, Bostr.20903s0049, Bostr.26959s0429, Bostr.7867s0352, Bostr.29044s0027, Bostr.3148s0168, Bostr.22157s0120, Bostr.6251s0171, Bostr.13671s0034, Bostr.26675s0015,
Bostr.19424s0530, Bostr.7903s0146, Bostr.19427s0040, Bostr.20129s0520, Bostr.8819s0058, Bostr.2128s0126, Bostr.29827s0296, Bostr.13671s0055, Bostr.10273s0177, Bostr.9638s0050, Bostr.2983s0132, Bostr.15697s0192, Bostr.2570s0166, Bostr.29827s0254, Bostr.10040s0122, Bostr.0556s0615, Bostr.26833s0784, Bostr.9017s0027, Bostr.9638s0008, Bostr.8819s0095, Bostr.25219s0533, Bostr.25219s0226, Bostr.20505s0177, Bostr.26833s0235, Bostr.10040s0221,
Bostr.29505s0001, Bostr.2570s0270, Bostr.26128s0001, Bostr.2570s0079, Bostr.28794s0037, Bostr.10040s0251, Bostr.18473s0039, Bostr.13671s0004, Bostr.18473s0227, Bostr.25542s0139, Bostr.8111s0001, Bostr.29514s0021, Bostr.7128s0680, Bostr.0556s0352, Bostr.26833s0583, Bostr.20129s0107, Bostr.3877s0033, Bostr.26833s0798, Bostr.19046s0020, Bostr.2570s0044, Bostr.7128s0677, Bostr.0568s0554, Bostr.29344s0002, Bostr.10064s0031, Bostr.6758s0007,
Bostr.2902s0181, Bostr.13671s0258, Bostr.0597s0151, Bostr.25219s0285, Bostr.7903s0157, Bostr.26527s0124, Bostr.28625s0102, Bostr.15697s0389, Bostr.7867s1293, Bostr.6864s0008, Bostr.15654s0038, Bostr.13129s0467, Bostr.28243s0036, Bostr.7128s0603, Bostr.23794s0565, Bostr.0556s0007, Bostr.7867s0713, Bostr.13671s0427, Bostr.1040s0023, Bostr.24399s0043, Bostr.24340s0003, Bostr.3148s0089, Bostr.7128s0094, Bostr.5022s0145, Bostr.2902s0362,
Bostr.26959s0032, Bostr.25219s0440, Bostr.29514s0055, Bostr.0124s0058, Bostr.10064s0013, Bostr.2902s0292, Bostr.0556s0262, Bostr.22157s0060, Bostr.5022s0164, Bostr.10040s0047, Bostr.25219s0050, Bostr.7365s0009, Bostr.10040s0187, Bostr.18351s0013, Bostr.13208s0010, Bostr.13671s0178, Bostr.13129s0231, Bostr.29268s0004, Bostr.15774s0326, Bostr.25542s0070, Bostr.0556s0015, Bostr.5643s0001, Bostr.13158s0200, Bostr.30057s0057, Bostr.25219s0181,
Bostr.13129s0297, Bostr.27991s0131, Bostr.10040s0319, Bostr.23568s0001, Bostr.20505s0145, Bostr.25993s0092, Bostr.23794s0043, Bostr.18351s0309, Bostr.7128s0239, Bostr.24513s0165, Bostr.28243s0060, Bostr.13129s0206, Bostr.27895s0017, Bostr.19424s0479, Bostr.23794s0877, Bostr.26833s0873, Bostr.10689s0088, Bostr.23794s0680, Bostr.23794s0712, Bostr.10199s0074, Bostr.7867s1216, Bostr.22157s0094, Bostr.19424s0362, Bostr.29223s0150, Bostr.2128s0021,
Bostr.23794s0703, Bostr.2983s0202, Bostr.0556s0717, Bostr.25219s0211, Bostr.26527s0345, Bostr.7867s0592, Bostr.18351s0233, Bostr.29827s0142, Bostr.26527s0266, Bostr.15774s0252, Bostr.7867s1017, Bostr.7903s0137, Bostr.27895s0015, Bostr.3359s0152, Bostr.25463s0063, Bostr.9345s0009, Bostr.27991s0112, Bostr.26527s0114, Bostr.26675s0318, Bostr.7128s0179, Bostr.19424s0922, Bostr.28625s0036, Bostr.4824s0051, Bostr.7903s0024, Bostr.14547s0025,
Bostr.15697s0133, Bostr.0556s0646, Bostr.12645s0027, Bostr.1460s0030, Bostr.28243s0065, Bostr.24513s0139, Bostr.20129s0518, Bostr.0556s0164, Bostr.12645s0006, Bostr.18473s0178, Bostr.0556s0391, Bostr.26833s0049, Bostr.3751s0040, Bostr.7128s0477, Bostr.0568s0495, Bostr.28625s0239, Bostr.27991s0195, Bostr.10273s0469, Bostr.26833s0121, Bostr.29505s0040, Bostr.7867s0710, Bostr.30275s0343, Bostr.27991s0183, Bostr.13158s0349, Bostr.25219s0409,
Bostr.6864s0167, Bostr.7128s0421, Bostr.6864s0196

Regulon: Bostr.26675s0393 targets
